Starch and sucrose metabolism in unclassified Lachnospiraceae (metagenomic species pangenome msp_0365)
Subsystem of Gut microbiome atlas model msp_0365, a genome-scale metabolic model of unclassified Lachnospiraceae (metagenomic species pangenome msp_0365). It holds 11 reactions.
The model file names no subsystems; reactions are grouped by the subsystem or pathway that their identifiers have in BiGG, VMH, KEGG or MetaCyc, so a group may be only a fragment of its pathway.

1. beta-D-Glucose 1-phosphate 1,6-phosphomutase, EC 5.4.2.6
   beta-D-Glucose 1-phosphate <-> beta-D-Glucose 6-phosphate  (cytosol)

2. 1,4-alpha-D-Glucan:orthophosphate alpha-D-glucosyltransferase, EC 2.4.1.1
   Phosphate + H+ + Starch <-> Glucose-1-phosphate + Amylose  (cytosol)

3. ATP:alpha-D-glucose-1-phosphate adenyltransferase, EC 2.7.7.27
   ATP + Glucose-1-phosphate <-> PPi + ADPglucose  (cytosol)

4. Cyclomaltodextrin dextrin-hydrolase (decyclizing), EC 3.2.1.54
   H2O + Cyclomaltodextrin -> Maltodextrin  (cytosol)

5. rxn11965, EC 2.7.1.69
   H+ + TRHL + Protein N-pros-phosphohistidine -> Trehalose 6-phosphate + Protein histidine  (cytosol)

6. 1,4-alpha-D-Glucan maltohydrolase, EC 3.2.1.2
   Starch -> 4 D-Glucose + Maltose  (cytosol)

7. Amylomaltase (maltotriose), EC 2.4.1.25
   Maltose + Amylotriose <-> D-Glucose + Maltotetraose  (cytosol)

8. Amylomaltase (maltotetraose), EC 2.4.1.25
   Maltose + Maltotetraose <-> D-Glucose + Maltopentaose  (cytosol)

9. Amylomaltase (maltopentaose), EC 2.4.1.25
   Maltose + Maltopentaose <-> D-Glucose + Maltohexaose  (cytosol)

10. alpha-D-Glucoside glucohydrolase, EC 3.2.1.20
   H2O + Maltose -> 2 D-Glucose  (cytosol)

11. Protein-N(pai)-phosphohistidine:sugar N(pai)-phosphotransferase, EC 2.7.1.69
   H+ + Maltose + Protein N-pros-phosphohistidine -> maltose-6-phosphate + Protein histidine  (cytosol)